Galactose metabolism - Sphingopyxis fribergensis
KEGG pathway sphk00052
Organism: Sphingopyxis fribergensis (Prokaryotes > Bacteria > Alphaproteobacteria > Sphingopyxis)
Projected from a reference pathway through KEGG orthologs, so not all of it need apply to this organism.
Class: Metabolism > Carbohydrate metabolism

Galactose degradation, Leloir pathway, galactose => alpha-D-glucose-1P (module M00632, partly present):
Step 1: D-Galactose <=> alpha-D-Galactose (R10619, EC 5.1.3.3). Catalysed by aldose 1-epimerase: SKP52_01900.
Step 2: alpha-D-Galactose => alpha-D-Galactose 1-phosphate. Reaction R01092. No gene is listed for this step.
Step 3: alpha-D-Galactose 1-phosphate + UDP-glucose <=> UDP-alpha-D-galactose + D-Glucose 1-phosphate. Reaction R00955. No gene is listed for this step.
Step 4: UDP-alpha-D-galactose <=> UDP-glucose. UDP-glucose <=> UDP-alpha-D-galactose (R00291, EC 5.1.3.2). Catalysed by UDP-glucose 4-epimerase: galE (SKP52_10440), SKP52_17360.

Further reactions:
2-Dehydro-3-deoxy-D-galactonate => 2-Dehydro-3-deoxy-6-phospho-D-galactonate. ATP + 2-Dehydro-3-deoxy-D-galactonate <=> ADP + 2-Dehydro-3-deoxy-6-phospho-D-galactonate (R03387, EC 2.7.1.58). Catalysed by 2-dehydro-3-deoxygalactonokinase: SKP52_01915.
2-Dehydro-3-deoxy-6-phospho-D-galactonate => D-Glyceraldehyde 3-phosphate. 2-Dehydro-3-deoxy-6-phospho-D-galactonate <=> Pyruvate + D-Glyceraldehyde 3-phosphate (R01064, EC 4.1.2.21). Catalysed by 2-dehydro-3-deoxyphosphogalactonate aldolase: SKP52_01920.
D-Galactose => D-Galactono-1,4-lactone. D-Galactose + NAD+ <=> D-Galactono-1,4-lactone + NADH + H+ (R01094, EC 1.1.1.48). Catalysed by D-galactose 1-dehydrogenase: araA (SKP52_01885).
D-Galactose => D-Galactono-1,4-lactone. D-Galactose + NADP+ <=> D-Galactono-1,4-lactone + NADPH + H+ (R01097, EC 1.1.1.48). Catalysed by D-galactose 1-dehydrogenase: araA.
Lactose => alpha-D-Glucose + D-Galactose. Lactose + H2O <=> alpha-D-Glucose + D-Galactose (R01678, EC 3.2.1.23). Catalysed by beta-galactosidase: SKP52_12725.
alpha-D-Glucose <=> alpha-D-Glucose 6-phosphate. ATP + alpha-D-Glucose <=> ADP + alpha-D-Glucose 6-phosphate (R01786, EC 2.7.1.2). Catalysed by glucokinase: glk (SKP52_09600).
Galactan => D-Galactose. Galactan + H2O <=> D-Galactose + Galactan (R01105, EC 3.2.1.23). Catalysed by beta-galactosidase: SKP52_12725.
Sucrose => D-Glucose + D-Fructose. Sucrose + H2O <=> D-Fructose + D-Glucose (R00801, EC 3.2.1.20). Catalysed by alpha-glucosidase: SKP52_12875, aglA (SKP52_12880).
D-Glucose 1-phosphate <=> UDP-glucose. UTP + D-Glucose 1-phosphate <=> Diphosphate + UDP-glucose (R00289, EC 2.7.7.9). Catalysed by UTP--glucose-1-phosphate uridylyltransferase: exoN2 (SKP52_11665), exoN3 (SKP52_15935), exoN4 (SKP52_22165), exoN1 (SKP52_03195).
